Polypeptide chain elongation in Anopheles farauti

Class: Protein biosynthesis. Proteins placed by automatic annotation (unreviewed entries).

Other members. Genes: AFAF019544 (A0A182QYP8)
